Organism: Pleomorphomonas diazotrophica. Proteins placed by automatic annotation (unreviewed entries).

Sub-pathway: glutathione from L-cysteine and L-glutamate
Step 2 of 2: glutathione synthase (EC 6.3.2.3). Genes: gshB (CXZ10_13970, A0A1I4SSF8)
  gamma-L-glutamyl-L-cysteine + glycine + ATP = glutathione + ADP + phosphate + H(+) [RHEA:13557]

Pathway: glutathione biosynthesis (sulfur metabolism) in Pleomorphomonas diazotrophica.
